# Solute transport > carrier-mediated transport > choline transporter (CHER/CTL1)

Organism: Oryza sativa ssp. japonica
Source: MapMan bin assignment (PLAZA 5.0)

Genes assigned to this bin (2):
- LOC4337431 (choline transporter protein 1)
- LOC4337433 (choline transporter protein 1)

Identifier: 24.2.25
Parent bin: Solute transport > carrier-mediated transport
